Fatty acid biosynthesis in Kocuria rhizophila DC2201

Class: Lipid metabolism. Proteins placed by automatic annotation (unreviewed entries).

Member: beta-ketoacyl-[acyl-carrier-protein] synthase I (EC 2.3.1.41); beta-ketoacyl-[acyl-carrier-protein] synthase II (EC 2.3.1.179). Genes: fabF (KRH_10760, B2GFZ5)
  a fatty acyl-[ACP] + malonyl-[ACP] + H(+) = a 3-oxoacyl-[ACP] + holo-[ACP] + CO2 [RHEA:22836]
  (9Z)-hexadecenoyl-[ACP] + malonyl-[ACP] + H(+) = 3-oxo-(11Z)-octadecenoyl-[ACP] + holo-[ACP] + CO2 [RHEA:55040]
